Uracil Degradation III (SMP0122221, PW123529)

Organism: Pseudomonas aeruginosa
Category: Metabolite Pathway / Metabolic
Propagated by homology from SMP0002040

Reactions and transport
1. FMNH2 + Oxygen + Uracil => Hydrogen Ion + Flavin Mononucleotide + Peroxyaminoacrylate; EC 1.14.99.46
2. Water + Peroxyaminoacrylate => Hydrogen Ion + Carbamic acid + 3-Aminoacrylate; EC 3.5.1.110
3. an unknown reduced electron acceptor + 3-Aminoacrylate => 2-Aminoacrylic acid + an unknown oxidized electron acceptor; EC 1.-.-.-
4. Water + 2-Aminoacrylic acid + Hydrogen Ion => Malonic semialdehyde + Ammonium; EC 3.5.1.-
5. Malonic semialdehyde + Hydrogen Ion + NADPH => Hydroxypropionic acid + NADP; catalyst: 3-hydroxy acid dehydrogenase; EC 1.1.1.-
6. 2 Hydrogen Ion + Carbamic acid => Ammonium + Carbon dioxide

Linked pathways
Purine Degradation (SMP0001901) via Uracil

Metabolites
2-Aminoacrylic acid; 3-Aminoacrylate; Ammonium; Carbamic acid; Carbon dioxide; FMNH2; Flavin Mononucleotide; Hydrogen Ion; Hydroxypropionic acid; Malonic semialdehyde; NADP; NADPH; Oxygen; Peroxyaminoacrylate; Uracil; Water; an unknown oxidized electron acceptor; an unknown reduced electron acceptor

Description
Uracil is a pyrimidine nucleobase found in RNA, and can be used as a source of nitrogen for E. coli. There are at least three pathways through which uracil is degraded. This one begins with uracil, which originates from purine degradation. The putative monooxygenase enzyme rutA catalyzes the breakdown of uracil into peroxyaminoacrylate, using FMNH2 as a cofactor. Peroxyaminoacrylate is then broken down into both carbamic acid and 3-aminoacrylate following the addition of a water molecule by the putative isochorismatase family protein rutB. Carbamic acid can then spontaneously, with the addition of a hydrogen ion, split into an ammonium ion and a molecule of carbon dioxide. 3-aminoacrylate, on the other hand, is catalyzed by the UPF0076 protein rutC to form 2-aminoacrylic acid. This compound enters into a reaction catalyzed by protein rutD, which adds a water molecule and hydrogen ion and forms malonic semialdehyde with ammonium being a byproduct. Finally, the putative NADH dehydrogenase/NAD(P)H nitroreductase rutE complex converts malonic semialdehyde into hydroxypropionic acid, which is then used to form other necessary chemicals. The ammonium ions produced will be the important source of nitrogen for the bacteria.

References
PMID 3097460, PMID 28767643, PMID 10049377, PMID 10984043